One subsystem of EMBL GEMs Porphyrobacter colymbi JCM 18338, a genome-scale metabolic model of Porphyrobacter colymbi JCM 18338: 19 reactions and 20 genes.
The model file names no subsystems; reactions are grouped by the subsystem or pathway that their identifiers have in BiGG, VMH, KEGG or MetaCyc, so a group may be only a fragment of its pathway.

- D-Erythrose 4-phosphate + H2O + Phosphoenolpyruvate → 2-Dehydro-3-deoxy-D-arabino-heptonate 7-phosphate + Phosphate in the cytosol. 3-deoxy-D-arabino-heptulosonate 7-phosphate synthetase (EC 2.5.1.54), encoded by WP_086740211.1.
- 2-Dehydro-3-deoxy-D-arabino-heptonate 7-phosphate → 3-Dehydroquinate + Phosphate in the cytosol. 3-dehydroquinate synthase (EC 4.2.3.4), encoded by WP_086735728.1 or WP_086735731.1.
- 3-Dehydroquinate → 3-Dehydroshikimate + H2O in the cytosol. 3-dehydroquinate dehydratase, irreversible (EC 4.2.1.10), encoded by WP_086735419.1 or WP_086740249.1.
- 3-Dehydroshikimate + H+ + NADPH ⇌ NADP+ + Shikimate in the cytosol. Shikimate dehydrogenase (EC 1.1.1.282), encoded by WP_086737679.1.
- ATP + Shikimate → ADP + H+ + Shikimate 5-phosphate in the cytosol. Shikimate kinase (EC 2.7.1.71), encoded by WP_086735728.1.
- Phosphoenolpyruvate + Shikimate 5-phosphate ⇌ 5-O-(1-Carboxyvinyl)-3-phosphoshikimate + Phosphate in the cytosol. 3-phosphoshikimate 1-carboxyvinyltransferase (EC 2.5.1.19), encoded by WP_086734794.1.
- 5-O-(1-Carboxyvinyl)-3-phosphoshikimate → Chorismate + Phosphate in the cytosol. Chorismate synthase (EC 4.2.3.5), encoded by WP_086738803.1.
- Chorismate + L-Glutamine → Anthranilate + L-Glutamate + H+ + Pyruvate in the cytosol. Anthranilate synthase (EC 4.1.3.27), encoded by WP_086735151.1 and WP_086735953.1.
- Anthranilate + 5-Phospho-alpha-D-ribose 1-diphosphate → Diphosphate + N-(5-Phospho-D-ribosyl)anthranilate in the cytosol. Anthranilate phosphoribosyltransferase (EC 2.4.2.18), encoded by WP_086735148.1.
- N-(5-Phospho-D-ribosyl)anthranilate → 1-(2-Carboxyphenylamino)-1-deoxy-D-ribulose 5-phosphate in the cytosol. Phosphoribosylanthranilate isomerase (irreversible) (EC 5.3.1.24), encoded by WP_086734749.1.
- 1-(2-Carboxyphenylamino)-1-deoxy-D-ribulose 5-phosphate + H+ → C'-(3-Indolyl)-glycerol 3-phosphate + CO2 + H2O in the cytosol. Indole-3-glycerol-phosphate synthase (EC 4.1.1.48), encoded by WP_086735146.1.
- C'-(3-Indolyl)-glycerol 3-phosphate + L-Serine → Glyceraldehyde 3-phosphate + H2O + L-Tryptophan in the cytosol. Tryptophan synthase (indoleglycerol phosphate) (EC 4.2.1.20), encoded by WP_086734743.1 and WP_086734747.1.
- C'-(3-Indolyl)-glycerol 3-phosphate → Glyceraldehyde 3-phosphate + Indole in the cytosol. Tryptophan synthase (indoleglycerol phosphate) (EC 4.2.1.20), encoded by WP_086734743.1.
- Indole + L-Serine → H2O + L-Tryptophan in the cytosol. Tryptophan synthase (indole) (EC 4.2.1.20), encoded by WP_086734747.1.
- 2-Oxoglutarate + L-Phenylalanine ⇌ L-Glutamate + Phenylpyruvate in the cytosol. Phenylalanine transaminase (EC 2.6.1.9), encoded by WP_086738632.1 or WP_086739195.1.
- 2-Oxoglutarate + L-Tyrosine ⇌ 3-(4-Hydroxyphenyl)pyruvate + L-Glutamate in the cytosol. Tyrosine transaminase (EC 2.6.1.1, 2.6.1.5, 2.6.1.57), encoded by WP_086738632.1 or WP_086739195.1.
- Chorismate → Prephenate in the cytosol. Chorismate mutase (EC 5.4.99.5), encoded by WP_086740291.1.
- NAD+ + Prephenate → 3-(4-Hydroxyphenyl)pyruvate + CO2 + NADH in the cytosol. Prephenate dehydrogenase (EC 1.3.1.12), encoded by WP_086734794.1 or WP_086738630.1 or WP_086740291.1.
- H+ + Prephenate → CO2 + H2O + Phenylpyruvate in the cytosol. Prephenate dehydratase (EC 4.2.1.91), encoded by WP_086738849.1.

Genes: WP_086735148.1, WP_086735151.1, WP_086735953.1, WP_086740291.1, WP_086738803.1, WP_086740211.1, WP_086735728.1, WP_086735731.1, WP_086735419.1, WP_086740249.1, WP_086735146.1, WP_086738632.1, WP_086739195.1, WP_086734794.1, WP_086738630.1, WP_086738849.1, WP_086734749.1, WP_086737679.1, WP_086734743.1, WP_086734747.1

Subsystem: Tyrosine, Tryptophan, and Phenylalanine Metabolism